Pathway: Basal transcription factors - Zingiber officinale (ginger)
KEGG pathway zof03022
Organism: Zingiber officinale (ginger) (Eukaryotes > Plants > Monocots > Ginger family)
Genes are placed on KEGG's reference pathway by orthology. The organism may not use every step.
Class: Genetic Information Processing > Transcription

Genes:
- 121970263: cyclin-dependent kinase D-1-like [K02202; EC 2.7.11.22, 2.7.11.23]
- 121975350: cyclin-dependent kinase D-1-like [K02202; EC 2.7.11.22, 2.7.11.23]
- 121981247: TATA-box-binding protein [K03120]
- 121985128: TATA-box-binding protein [K03120]
- 122001839: TATA-box-binding protein-like [K03120]
- 122006111: TATA-box-binding protein-like isoform X1 [K03120]
- 122011935: TATA-box-binding protein-like [K03120]
- 122035850: TATA-box-binding protein-like isoform X1 [K03120]
- 122006029: plant-specific TFIIB-related protein 1-like [K03124]
- 122038558: transcription initiation factor IIB-like [K03124]
- 122043018: transcription initiation factor IIB-like [K03124]
- 122040594: transcription initiation factor TFIID subunit 1-like isoform X1 [K03125; EC 2.3.1.48, 2.7.11.1]
- 122045123: transcription initiation factor TFIID subunit 1-like isoform X1 [K03125; EC 2.3.1.48, 2.7.11.1]
- 122009510: transcription initiation factor TFIID subunit 12b-like isoform X1 [K03126]
- 121971536: transcription initiation factor TFIID subunit 2 [K03128]
- 122045905: general transcription factor IIE subunit 1-like isoform X1 [K03136]
- 121980503: transcription initiation factor IIE subunit beta-like [K03137]
- 122054209: transcription initiation factor IIF subunit alpha-like [K03138]
- 121973648: transcription initiation factor IIF subunit beta-like [K03139; EC 5.6.2.-]
- 121980926: general transcription factor IIF subunit 2-like [K03139; EC 5.6.2.-]
- 122009153: general transcription factor IIF subunit 2-like [K03139; EC 5.6.2.-]
- 122031799: general transcription and DNA repair factor IIH subunit TFB1-1-like [K03141]
- 122035841: general transcription and DNA repair factor IIH subunit TFB1-1-like isoform X1 [K03141]
- 122023412: transcription initiation factor TFIIH subunit 2 [K03142]
- 121997699: general transcription and DNA repair factor IIH subunit TFB4-like isoform X1 [K03143]
- 121975404: general transcription and DNA repair factor IIH subunit TFB2-like isoform X1 [K03144]
- 121971743: cyclin-H1-1-like [K06634]
- 121979669: general transcription and DNA repair factor IIH helicase subunit XPB1-like [K10843; EC 5.6.2.4]
- 121980647: general transcription and DNA repair factor IIH helicase subunit XPB1-like isoform X1 [K10843; EC 5.6.2.4]
- 121980648: general transcription and DNA repair factor IIH helicase subunit XPB1-like isoform X1 [K10843; EC 5.6.2.4]
- 121984545: general transcription and DNA repair factor IIH helicase subunit XPB2-like [K10843; EC 5.6.2.4]
- 121984548: general transcription and DNA repair factor IIH helicase subunit XPB1-like isoform X1 [K10843; EC 5.6.2.4]
- 121984549: general transcription and DNA repair factor IIH helicase subunit XPB1-like isoform X1 [K10843; EC 5.6.2.4]
- 122040425: general transcription and DNA repair factor IIH helicase subunit XPB1-like isoform X1 [K10843; EC 5.6.2.4]
- 122044949: general transcription and DNA repair factor IIH helicase subunit XPB1-like [K10843; EC 5.6.2.4]
- 121981801: general transcription and DNA repair factor IIH helicase subunit XPD-like [K10844; EC 5.6.2.3]
- 121985655: general transcription and DNA repair factor IIH helicase subunit XPD-like [K10844; EC 5.6.2.3]
- 121996037: general transcription and DNA repair factor IIH subunit TFB5-like [K10845]
